Organism: Miscanthus sinensis
Source: MapMan bin assignment (PLAZA 5.0)

Genes assigned to this bin (2):
- Misin01G084900
- Misin02G065500

MapMan bin: Photosynthesis > photophosphorylation > chlororespiration > NADH dehydrogenase-like (NDH) complex > assembly and maintenance > assembly factor (NDF5)
Identifier: 1.1.8.1.6.7
Parent bin: Photosynthesis > photophosphorylation > chlororespiration > NADH dehydrogenase-like (NDH) complex > assembly and maintenance
